A KEGG organism pathway
Organism: Pseudarthrobacter quantipunctorum (Prokaryotes > Bacteria > Actinomycetota > Pseudarthrobacter)
Projected from a reference pathway through KEGG orthologs, so not all of it need apply to this organism.
Only part of this genome's gene assignments is listed here.

Reactions:
* Daidzin => Daidzein. Daidzin + H2O <=> Daidzein + beta-D-Glucose (R13051, EC 3.2.1.21). Catalysed by beta-glucosidase: WHH00_02355, WHH00_18190.
* Genistin => Genistein. Genistin + H2O <=> Genistein + beta-D-Glucose (R13052, EC 3.2.1.21). Catalysed by beta-glucosidase: WHH00_02355, WHH00_18190.
* Isoquercitrin => Quercetin. Isoquercitrin + H2O <=> Quercetin + beta-D-Glucose (R13065, EC 3.2.1.21). Catalysed by beta-glucosidase: WHH00_02355, WHH00_18190.
* Naringenin 7-O-beta-D-glucoside => Naringenin. Naringenin 7-O-beta-D-glucoside + H2O <=> Naringenin + beta-D-Glucose (R13081, EC 3.2.1.21). Catalysed by beta-glucosidase: WHH00_02355, WHH00_18190.

Name of this pathway: Degradation of flavonoids - Pseudarthrobacter quantipunctorum
KEGG pathway pqa00946
Class: Metabolism > Biosynthesis of other secondary metabolites
